Organism: Mus musculus (translated from human by orthology)
Evidence: text mining, prediction, high-throughput screens or automatic expansion of pathway diagrams; not curated as such by hand

Text-mined or predicted regulation:
1. Dnmt1 (DNA (cytosine-5)-methyltransferase 1) induces transcription of [this gene product] [ExTRI; PMID 23142053]
2. Dnmt3b (DNA (cytosine-5)-methyltransferase 3B) induces transcription of [this gene product] [ExTRI; PMID 18367714]
3. Transcription factors without a cited paper, each regulates transcription of [this gene product]: Ctcf [ENCODE-proximal, PAZAR, DoRothEA confidence D]; Egr1, Fos, Foxa1, Foxp1, Gata2, Gata3, Hnf4a, Mitf, Prdm14, Sox2, Spi1, Stat1, Tfap2c [PAZAR, DoRothEA confidence D]; Nr1h3 [ReMap, DoRothEA confidence D]; Rad21, Tbp [ENCODE-proximal]

Target: Mylip
Identifier: Q8BM54
Protein name: E3 ubiquitin-protein ligase MYLIP